Pathway: Retinol metabolism - Daphnia magna (water flea)
KEGG pathway dmk00830
Organism: Daphnia magna (water flea) (Eukaryotes > Animals > other Arthropods > Crustaceans)
Projected from a reference pathway through KEGG orthologs, so not all of it need apply to this organism.
Class: Metabolism > Metabolism of cofactors and vitamins

Reactions
  Retinoate => all-trans-18-Hydroxyretinoic acid. Retinoate + [Reduced NADPH---hemoprotein reductase] + Oxygen <=> all-trans-18-Hydroxyretinoic acid + [Oxidized NADPH---hemoprotein reductase] + H2O (R08390, EC 1.14.14.1). Catalysed by cytochrome P450 family 3 subfamily A: 116920246, 116928047, 116928048, 116928049, 116929127, 116929158, 116929172, 116929574, 123475190.
  Retinoate => all-trans-5,6-Epoxyretinoic acid. Retinoate + NADPH + H+ + Oxygen <=> all-trans-5,6-Epoxyretinoic acid + NADP+ + H2O (R08391, EC 1.14.14.1). Catalysed by cytochrome P450 family 3 subfamily A: 116920246, 116928047, 116928048, 116928049, 116929127, 116929158, 116929172, 116929574, 123475190.
  Retinoate => all-trans-4-Hydroxyretinoic acid. Retinoate + [Reduced NADPH---hemoprotein reductase] + Oxygen <=> all-trans-4-Hydroxyretinoic acid + [Oxidized NADPH---hemoprotein reductase] + H2O (R08392, EC 1.14.14.1). Catalysed by cytochrome P450 family 3 subfamily A: 116920246, 116928047, 116928048, 116928049, 116929127, 116929158, 116929172, 116929574, 123475190.
  11-cis-Retinol => 11-cis-Retinyl palmitate. Palmitoyl-CoA + 11-cis-Retinol <=> CoA + 11-cis-Retinyl palmitate (R08381, EC 2.3.1.76). Catalysed by diacylglycerol O-acyltransferase 1: 116919682.
  9-cis-Retinol <=> 9-cis-Retinal. 9-cis-Retinol + NADP+ <=> 9-cis-Retinal + NADPH + H+ (R08383, EC 1.1.1.-). Catalysed by dehydrogenase/reductase SDR family member 4: Dhrs4 (116916745), 116927162, 116927163; retinol dehydrogenase 12: 116915436, 116917955, 116918523, 116919088, 116926533.
  Retinol <=> Retinal. Retinol + NAD+ <=> Retinal + NADH + H+ (R02124, EC 1.1.1.1, 1.1.1.105). Catalysed by S-(hydroxymethyl)glutathione dehydrogenase / alcohol dehydrogenase: Fdh (116925441); all-trans-retinol dehydrogenase (NAD+): 116928353, 116932344, 116932345, 123475601.
  Retinol => Retinyl ester. Acyl-CoA + Retinol <=> CoA + Retinyl ester (R02366, EC 2.3.1.76). Catalysed by diacylglycerol O-acyltransferase 1: 116919682.
  Retinol <=> Retinyl palmitate. Palmitoyl-CoA + Retinol <=> CoA + Retinyl palmitate (R02367, EC 2.3.1.76). Catalysed by diacylglycerol O-acyltransferase 1: 116919682.
  Retinol => all-trans-13,14-Dihydroretinol. all-trans-13,14-Dihydroretinol + Acceptor <=> Retinol + Reduced acceptor (R07163, EC 1.3.99.23). Catalysed by all-trans-retinol 13,14-reductase: 116916662, 116916664, 116922543, 116934471, 123466462, 123470107, 123470117.
  Retinol <=> Retinal. Retinol + NADP+ <=> Retinal + NADPH + H+ (R08379, EC 1.1.1.300). Catalysed by dehydrogenase/reductase SDR family member 4: Dhrs4, 116927162, 116927163; retinol dehydrogenase 12: 116915436, 116917955, 116918523, 116919088, 116926533.
